Fatty acid biosynthesis in Caldanaerovirga acetigignens

Class: Lipid metabolism. Proteins placed by automatic annotation (unreviewed entries).

Member: beta-ketoacyl-[acyl-carrier-protein] synthase III (EC 2.3.1.180); branched-chain beta-ketoacyl-[acyl-carrier-protein] synthase (EC 2.3.1.300). Genes: fabH (SAMN05660826_00204, A0A1M7FYQ9)
  malonyl-[ACP] + acetyl-CoA + H(+) = 3-oxobutanoyl-[ACP] + CO2 + CoA [RHEA:12080]
  2-methylpropanoyl-CoA + malonyl-[ACP] + H(+) = 4-methyl-3-oxopentanoyl-[ACP] + CO2 + CoA [RHEA:42268]
  3-methylbutanoyl-CoA + malonyl-[ACP] + H(+) = 5-methyl-3-oxohexanoyl-[ACP] + CO2 + CoA [RHEA:42272]
  (2S)-2-methylbutanoyl-CoA + malonyl-[ACP] + H(+) = (4S)-4-methyl-3-oxohexanoyl-[ACP] + CO2 + CoA [RHEA:42276]
Member: 3-oxoacyl-[acyl-carrier-protein] reductase (EC 1.1.1.100). Genes: SAMN05660826_00207 (A0A1M7FYZ3)
  a (3R)-hydroxyacyl-[ACP] + NADP(+) = a 3-oxoacyl-[ACP] + NADPH + H(+) [RHEA:17397]
Member: beta-ketoacyl-[acyl-carrier-protein] synthase I (EC 2.3.1.41); beta-ketoacyl-[acyl-carrier-protein] synthase II (EC 2.3.1.179). Genes: SAMN05660826_00209 (A0A1M7FZ29)
  a fatty acyl-[ACP] + malonyl-[ACP] + H(+) = a 3-oxoacyl-[ACP] + holo-[ACP] + CO2 [RHEA:22836]
  (9Z)-hexadecenoyl-[ACP] + malonyl-[ACP] + H(+) = 3-oxo-(11Z)-octadecenoyl-[ACP] + holo-[ACP] + CO2 [RHEA:55040]
Other members. Genes: acpP (SAMN05660826_00208, A0A1M7FYW0), SAMN05660826_01749 (A0A1M7L289)
